Pathway: Streptomycin biosynthesis - Acidovorax ebreus
KEGG pathway dia00521
Organism: Acidovorax ebreus (Prokaryotes > Bacteria > Betaproteobacteria > Diaphorobacter)
Genes are placed on KEGG's reference pathway by orthology. The organism may not use every step.
Class: Metabolism > Biosynthesis of other secondary metabolites

## dTDP-L-Rha biosynthesis, Glc-1P => dTDP-L-Rha (module M00793, complete in this genome)
Step 1: D-Glucose 1-phosphate => dTDP-glucose. dTTP + D-Glucose 1-phosphate <=> Diphosphate + dTDP-glucose (R02328, EC 2.7.7.24). Catalysed by glucose-1-phosphate thymidylyltransferase: Dtpsy_0555.
Step 2: dTDP-glucose => dTDP-4-oxo-6-deoxy-D-glucose. dTDP-glucose <=> dTDP-4-oxo-6-deoxy-D-glucose + H2O (R06513, EC 4.2.1.46). Catalysed by dTDP-glucose 4,6-dehydratase: Dtpsy_0553.
Step 3: dTDP-4-oxo-6-deoxy-D-glucose <=> dTDP-4-dehydro-beta-L-rhamnose (R06514, EC 5.1.3.13). Catalysed by dTDP-4-dehydrorhamnose 3,5-epimerase: Dtpsy_0556.
Step 4: dTDP-4-dehydro-beta-L-rhamnose => dTDP-L-rhamnose. dTDP-L-rhamnose + NADP+ <=> dTDP-4-dehydro-beta-L-rhamnose + NADPH + H+ (R02777, EC 1.1.1.133). Catalysed by dTDP-4-dehydrorhamnose reductase: Dtpsy_0554.

## Further reactions
* 1D-myo-Inositol 3-phosphate => myo-Inositol. 1D-myo-Inositol 3-phosphate + H2O <=> myo-Inositol + Orthophosphate (R01187, EC 3.1.3.25). Catalysed by myo-inositol-1(or 4)-monophosphatase: Dtpsy_0963.
* D-Glucose => D-Glucose 6-phosphate. ATP + D-Glucose <=> ADP + D-Glucose 6-phosphate (R00299, EC 2.7.1.2). Catalysed by glucokinase: Dtpsy_0516.

## Modules complete in this genome
* dTDP-L-Rha biosynthesis, Glc-1P => dTDP-L-Rha (M00793)
